EMBL GEMs Lacimicrobium alkaliphilum YelD216: Amino Acid Metabolism
Organism: Lacimicrobium alkaliphilum YelD216
6 reactions and 6 genes.
The model file names no subsystems; reactions are grouped by the subsystem or pathway that their identifiers have in BiGG, VMH, KEGG or MetaCyc, so a group may be only a fragment of its pathway.

- L-Alanine + H2O + NAD+ -> H+ + NADH + Ammonium + Pyruvate in the cytosol. L-alanine dehydrogenase (EC 1.4.1.1), encoded by WP_062479453.1.
- L-Aspartate 4-semialdehyde + H+ + NADPH + Putrescine -> H2O + NADP+ + Carboxyspermidine in the cytosol. Carboxyspermidine dehydrogenase (EC 1.5.1.43), encoded by WP_062482548.1.
- H+ + Carboxyspermidine -> CO2 + Spermidine in the cytosol. Carboxynorspermidine decarboxylase (EC 4.1.1.96), encoded by WP_062482551.1.
- N2-Acetyl-L-ornithine + L-Glutamate <-> N-Acetyl-L-glutamate + Ornithine in the cytosol. Ornithine transacetylase (EC 2.3.1.35), encoded by WP_062475006.1.
- ATP + CoA + Indole 3 acetate -> AMP + Diphosphate + S-2-(indol-3-yl)acetyl-CoA in the cytosol. Phenylacetate-CoA ligase (indoleacetate), encoded by WP_062477196.1.
- L-Homoserine + O-Phospho-L-serine -> O-Phospho-L-homoserine + L-Serine in the cytosol. Phosphoserine:homoserine phosphotransferase, encoded by WP_062483458.1.